Sulfur metabolism - Telmatocola sphagniphila
KEGG pathway tsph00920
Organism: Telmatocola sphagniphila (Prokaryotes > Bacteria > Planctomycetota > Telmatocola)
Genes are placed on KEGG's reference pathway by orthology. The organism may not use every step.
Class: Metabolism > Energy metabolism

Sulfur is an essential element for life and the metabolism of organic sulfur compounds plays an important role in the global sulfur cycle. Sulfur occurs in various oxidation states ranging from +6 in sulfate to -2 in sulfide (H2S). Sulfate reduction can occur in both an energy consuming assimilatory pathway and an energy producing dissimilatory pathway. The assimilatory pathway, which is found in a wide range of organisms, produces reduced sulfur compounds for the biosynthesis of S-containing amino acids and does not lead to direct excretion of sulfide. In the dissimilatory pathway, which is restricted to obligatory anaerobic bacterial and archaeal lineages, sulfate (or sulfur) is the terminal electron acceptor of the respiratory chain producing large quantities of inorganic sulfide. Both pathways start from the activation of sulfate by reaction with ATP to form adenylyl sulfate (APS). In the assimilatory pathway APS is converted to 3'-phosphoadenylyl sulfate (PAPS) and then reduced to sulfite, and sulfite is further reduced to sulfide by the assimilatory sulfite reductase. In the dissimilatory pathway APS is directly reduced to sulfite, and sulfite is further reduced to sulfide by the dissimilatory sulfite reductase. The capacity for oxidation of sulfur is quite widespread among bacteria and archaea, comprising phototrophs and chemolithoautotrophs. The SOX (sulfur-oxidation) system is a well-known sulfur oxidation pathway and is found in both photosynthetic and non-photosynthetic sulfur-oxidizing bacteria. Green sulfur bacteria and purple sulfur bacteria carry out anoxygenic photosynthesis with reduced sulfur compounds such as sulfide and elemental sulfur, as well as thiosulfate (in some species with the SOX system), as the electron donor for photoautotrophic growth. In some chemolithoautotrophic sulfur oxidizers (such as Thiobacillus denitrificans), it has been suggested that dissimilatory sulfur reduction enzymes operate in the reverse direction, forming a sulfur oxidation pathway from sulfite to APS and then to sulfate.

[Assimilatory sulfate reduction, sulfate => H2S (module M00176, complete in this genome)]
Step 1: Sulfate <=> Adenylyl sulfate. ATP + Sulfate <=> Diphosphate + Adenylyl sulfate (R00529, EC 2.7.7.4). Catalysed by sulfate adenylyltransferase: KIH39_20740.
Step 2: Adenylyl sulfate => 3'-Phosphoadenylyl sulfate. ATP + Adenylyl sulfate <=> ADP + 3'-Phosphoadenylyl sulfate (R00509, EC 2.7.1.25). Catalysed by adenylylsulfate kinase: cysC (KIH39_24400).
Step 3: 3'-Phosphoadenylyl sulfate => Sulfite. Thioredoxin + 3'-Phosphoadenylyl sulfate <=> Thioredoxin disulfide + Sulfite + Adenosine 3',5'-bisphosphate (R02021, EC 1.8.4.8). Catalysed by phosphoadenosine phosphosulfate reductase: KIH39_20730.
Step 4: Sulfite <=> Hydrogen sulfide. Hydrogen sulfide + 6 Oxidized ferredoxin + 3 H2O <=> Sulfite + 6 Reduced ferredoxin + 6 H+ (R00859, EC 1.8.7.1). Catalysed by sulfite reductase (ferredoxin): KIH39_01070.

[Cysteine biosynthesis, serine => cysteine (module M00021, complete in this genome)]
Step 1: L-Serine => O-Acetyl-L-serine. L-Serine + Acetyl-CoA <=> O-Acetyl-L-serine + CoA (R00586, EC 2.3.1.30). Catalysed by serine O-acetyltransferase: KIH39_04375.
Step 2: O-Acetyl-L-serine + Hydrogen sulfide => L-Cysteine. O-Acetyl-L-serine + Hydrogen sulfide <=> L-Cysteine + Acetate (R00897, EC 2.5.1.47). Catalysed by cysteine synthase: KIH39_16765, cysK (KIH39_19710).

[Further reactions]
Thiosulfate => Sulfate. Thiosulfate + 5 H2O + 8 Ferricytochrome c <=> 2 Sulfate + 8 Ferrocytochrome c + 10 H+ (R10151). Catalysed by sulfur-oxidizing protein SoxY: KIH39_18830.
3'-Phosphoadenylyl sulfate => Adenylyl sulfate. 3'-Phosphoadenylyl sulfate + H2O <=> Adenylyl sulfate + Orthophosphate (R00508, EC 3.1.3.7). Catalysed by bifunctional oligoribonuclease and PAP phosphatase NrnA: KIH39_14250.
Thiosulfate => Sulfite. Thiosulfate + Cyanide ion <=> Sulfite + Thiocyanate (R01931, EC 2.8.1.1). Catalysed by thiosulfate/3-mercaptopyruvate sulfurtransferase: KIH39_04615.
Dimethyl sulfone => Methanesulfonic acid. Dimethyl sulfone + 2 Reduced FMN + 2 Oxygen <=> Methanesulfonic acid + Formaldehyde + 2 FMN + 2 H2O (R10203, EC 1.14.14.35). Catalysed by dimethylsulfone monooxygenase: KIH39_16460.

[Other genes on the map]
KIH39_01750: sulfate ABC transporter substrate-binding protein [K23163]
cysT (KIH39_01745): sulfate ABC transporter permease subunit CysT [K02046]
cysW (KIH39_01740): sulfate ABC transporter permease subunit CysW [K02047]
KIH39_04230: sulfate/molybdate ABC transporter ATP-binding protein [K02045; EC 7.3.2.3]

[Compounds on the reference map, across all species]
Acetate; Succinate; 3'-Phosphoadenylyl sulfate; Adenosine 3',5'-bisphosphate; Sulfate; L-Serine; Acetaldehyde; Sulfur; Sulfite; L-Cysteine; L-Homocysteine; Adenylyl sulfate; Taurine; L-Homoserine; Hydrogen sulfide; Thiosulfate; Methanethiol; Dimethyl sulfide; O-Acetyl-L-serine; O-Succinyl-L-homoserine; Trithionate; Tetrathionate; 2-(Methylthio)ethanesulfonate; S,S-Dimethyl-beta-propiothetin; 3-(Methylthio)propanoate; Dimethyl sulfone; Dimethyl sulfoxide; Methanesulfonic acid; Alkanesulfonate; S-Sulfanylglutathione; Polysulfide; 3-(Methylthio)propanoyl-CoA; 3-(Methylthio)acryloyl-CoA; Protein-trisulfide

[Modules complete in this genome]
Cysteine biosynthesis, serine => cysteine (M00021)
Assimilatory sulfate reduction, sulfate => H2S (M00176)

[Related pathways]
Glycine, serine and threonine metabolism; Cysteine and methionine metabolism; Methane metabolism; Other carbon fixation pathways
